MapMan bin: Protein translocation > chloroplast > inner envelope Sec2 post-import insertion system > component SecY2
Species: Populus trichocarpa
Database: MapMan bin assignment (PLAZA 5.0)
Identifier: 23.1.4.2
Parent bin: Protein translocation > chloroplast > inner envelope Sec2 post-import insertion system

Genes assigned to this bin (1):
- LOC7480700 (preprotein translocase subunit SCY2, chloroplastic)
